# Multi-process regulation > circadian clock system > morning element regulation > repression factor (CHE)

Organism: Spirodela polyrhiza
Source: MapMan bin assignment (PLAZA 5.0)

Genes assigned to this bin (2):
- Spipo16G0032100
- Spipo1G0044100

Identifier: 27.1.5.3
Parent bin: Multi-process regulation > circadian clock system > morning element regulation
